7,8-dihydroneopterin triphosphate biosynthesis in Helicobacter canis NCTC 12740

Class: Cofactor biosynthesis. Proteins placed by automatic annotation (unreviewed entries).

Sub-pathway: 7,8-dihydroneopterin triphosphate from GTP
Step 1 of 1: GTP cyclohydrolase I (EC 3.5.4.16). Genes: folE (HMPREF2087_00430, V8CKA7)
  GTP + H2O = 7,8-dihydroneopterin 3'-triphosphate + formate + H(+) [RHEA:17473]
